Gluconeogenesis in Sulfurovum lithotrophicum

Class: Carbohydrate biosynthesis. Proteins placed by automatic annotation (unreviewed entries).

Member: pyruvate, water dikinase (EC 2.7.9.2). Genes: YH65_05885 (A0A7U4M195)
  pyruvate + ATP + H2O = phosphoenolpyruvate + AMP + phosphate + 2 H(+) [RHEA:11364]
Member: glucose-6-phosphate isomerase (EC 5.3.1.9). Genes: pgi (YH65_02395, A0A7U4RQ49)
  alpha-D-glucose 6-phosphate = beta-D-fructose 6-phosphate [RHEA:11816]
Member: triose-phosphate isomerase (EC 5.3.1.1). Genes: tpiA (YH65_00600, A0A7U4LZK2)
  D-glyceraldehyde 3-phosphate = dihydroxyacetone phosphate [RHEA:18585]
Member: phosphoenolpyruvate carboxykinase (ATP) (EC 4.1.1.49). Genes: pckA (YH65_06475, A0A7U4RQN9)
  oxaloacetate + ATP = phosphoenolpyruvate + ADP + CO2 [RHEA:18617]
